Clusters of the STRING functional association network
Organism: Kitasatospora griseola
Each line gives the genes, then the name.

KIQ67240.1 (Osmotically inducible protein OsmC); KIQ67295.1 (Hypothetical protein); lnt (Acyltransferase); KIQ66785.1 (Amidohydrolase); KIQ66786.1 (AsnC family transcriptional regulator); KIQ66787.1 (Hypothetical protein); KIQ67010.1 (Polysaccharide deacetylase); KIQ67393.1 (Hydrolase); KIQ67166.1 (Glycosyl transferase); KIQ64951.1 (Hydrolase); KIQ64952.1 (Hypothetical protein); lnt-2 (Hypothetical protein); KIQ65240.1 (Hypothetical protein); KIQ65422.1 (Hypothetical protein); KIQ65780.1 (Polysaccharide deacetylase); KIQ65801.1 (Deacetylase); KIQ63866.1 (Hypothetical protein); KIQ62202.1 (Hypothetical protein); KIQ62203.1 (Hypothetical protein); KIQ62204.1 (Hypothetical protein); KIQ62205.1 (Hypothetical protein); KIQ62482.1 (Polysaccharide/chitin/xylan deacetylase); KIQ62495.1 (Hypothetical protein); KIQ63336.1 (Dolichol-phosphate mannosyltransferase) -> Mixed, incl. NodB homology domain, and Mannosylation
KIQ67295.1 (Hypothetical protein); lnt (Acyltransferase); KIQ66785.1 (Amidohydrolase); KIQ66786.1 (AsnC family transcriptional regulator); KIQ66787.1 (Hypothetical protein); KIQ67010.1 (Polysaccharide deacetylase); KIQ67393.1 (Hydrolase); KIQ67166.1 (Glycosyl transferase); lnt-2 (Hypothetical protein); KIQ65240.1 (Hypothetical protein); KIQ65780.1 (Polysaccharide deacetylase); KIQ65801.1 (Deacetylase); KIQ63866.1 (Hypothetical protein); KIQ62482.1 (Polysaccharide/chitin/xylan deacetylase); KIQ62495.1 (Hypothetical protein); KIQ63336.1 (Dolichol-phosphate mannosyltransferase) -> NodB homology domain, and Mannosylation
KIQ67295.1 (Hypothetical protein); KIQ67010.1 (Polysaccharide deacetylase); KIQ65801.1 (Deacetylase); KIQ63866.1 (Hypothetical protein); KIQ62482.1 (Polysaccharide/chitin/xylan deacetylase) -> NodB homology domain
lnt (Acyltransferase); KIQ66785.1 (Amidohydrolase); KIQ66786.1 (AsnC family transcriptional regulator); KIQ66787.1 (Hypothetical protein); KIQ67166.1 (Glycosyl transferase); lnt-2 (Hypothetical protein); KIQ63336.1 (Dolichol-phosphate mannosyltransferase) -> Mixed, incl. DPM1-like, and Apolipoprotein N-acyltransferase
